A KEGG organism pathway
Organism: Vibrio campbellii ATCC BAA-1116 (Prokaryotes > Bacteria > other Gammaproteobacteria > Vibrio)
Derived from the reference map by orthology, which does not show that the pathway is active here.

Reaction sequence 1
1. Acetyl-[acyl-carrier protein] + Malonyl-[acyl-carrier protein] => Acetoacetyl-[acp]. Acetyl-[acyl-carrier protein] + Malonyl-[acyl-carrier protein] <=> Acetoacetyl-[acp] + CO2 + Acyl-carrier protein (R04355, EC 2.3.1.179, 2.3.1.41). Catalysed by 3-oxoacyl-[acyl-carrier-protein] synthase I: M892_15525; 3-oxoacyl-[acyl-carrier-protein] synthase II: M892_16430.
2. Acetoacetyl-[acp] <=> (3R)-3-Hydroxybutanoyl-[acyl-carrier protein]. (3R)-3-Hydroxybutanoyl-[acyl-carrier protein] + NADP+ <=> Acetoacetyl-[acp] + NADPH + H+ (R04533, EC 1.1.1.100). Catalysed by 3-oxoacyl-[acyl-carrier protein] reductase: fabG (M892_16420), M892_19965, fabG (M892_24035).
3. (3R)-3-Hydroxybutanoyl-[acyl-carrier protein] <=> But-2-enoyl-[acyl-carrier protein]. (3R)-3-Hydroxybutanoyl-[acyl-carrier protein] <=> But-2-enoyl-[acyl-carrier protein] + H2O (R04428, EC 4.2.1.59). Catalysed by 3-hydroxyacyl-[acyl-carrier protein] dehydratase / trans-2-decenoyl-[acyl-carrier protein] isomerase: M892_01720; 3-hydroxyacyl-[acyl-carrier-protein] dehydratase: M892_14945.
4. But-2-enoyl-[acyl-carrier protein] <=> Butyryl-[acp]. Butyryl-[acp] + NAD+ <=> But-2-enoyl-[acyl-carrier protein] + NADH + H+ (R04429, EC 1.3.1.9). Catalysed by enoyl-[acyl-carrier protein] reductase / trans-2-enoyl-CoA reductase (NAD+): M892_00330, M892_22685.
5. Butyryl-[acp] + Malonyl-[acyl-carrier protein] => 3-Oxohexanoyl-[acp]. Butyryl-[acp] + Malonyl-[acyl-carrier protein] <=> 3-Oxohexanoyl-[acp] + CO2 + Acyl-carrier protein (R04952, EC 2.3.1.179, 2.3.1.41). Catalysed by 3-oxoacyl-[acyl-carrier-protein] synthase I: M892_15525; 3-oxoacyl-[acyl-carrier-protein] synthase II: M892_16430.
6. 3-Oxohexanoyl-[acp] <=> (3R)-3-Hydroxyhexanoyl-[acyl-carrier protein]. (3R)-3-Hydroxyhexanoyl-[acyl-carrier protein] + NADP+ <=> 3-Oxohexanoyl-[acp] + NADPH + H+ (R04953, EC 1.1.1.100). Catalysed by 3-oxoacyl-[acyl-carrier protein] reductase: fabG, M892_19965.
7. (3R)-3-Hydroxyhexanoyl-[acyl-carrier protein] <=> trans-Hex-2-enoyl-[acp]. (3R)-3-Hydroxyhexanoyl-[acyl-carrier protein] <=> trans-Hex-2-enoyl-[acp] + H2O (R04954, EC 4.2.1.59). Catalysed by 3-hydroxyacyl-[acyl-carrier protein] dehydratase / trans-2-decenoyl-[acyl-carrier protein] isomerase: M892_01720; 3-hydroxyacyl-[acyl-carrier-protein] dehydratase: M892_14945.
8. trans-Hex-2-enoyl-[acp] <=> Hexanoyl-[acp]. Hexanoyl-[acp] + NAD+ <=> trans-Hex-2-enoyl-[acp] + NADH + H+ (R04955, EC 1.3.1.9). Catalysed by enoyl-[acyl-carrier protein] reductase / trans-2-enoyl-CoA reductase (NAD+): M892_00330, M892_22685.
9. Hexanoyl-[acp] + Malonyl-[acyl-carrier protein] => 3-Oxooctanoyl-[acp]. Hexanoyl-[acp] + Malonyl-[acyl-carrier protein] <=> 3-Oxooctanoyl-[acp] + CO2 + Acyl-carrier protein (R04957, EC 2.3.1.179, 2.3.1.41). Catalysed by 3-oxoacyl-[acyl-carrier-protein] synthase I: M892_15525; 3-oxoacyl-[acyl-carrier-protein] synthase II: M892_16430.
10. 3-Oxooctanoyl-[acp] <=> (3R)-3-Hydroxyoctanoyl-[acyl-carrier protein]. (3R)-3-Hydroxyoctanoyl-[acyl-carrier protein] + NADP+ <=> 3-Oxooctanoyl-[acp] + NADPH + H+ (R04536, EC 1.1.1.100). Catalysed by 3-oxoacyl-[acyl-carrier protein] reductase: fabG, M892_19965.
11. (3R)-3-Hydroxyoctanoyl-[acyl-carrier protein] <=> trans-Oct-2-enoyl-[acp]. (3R)-3-Hydroxyoctanoyl-[acyl-carrier protein] <=> trans-Oct-2-enoyl-[acp] + H2O (R04537, EC 4.2.1.59). Catalysed by 3-hydroxyacyl-[acyl-carrier protein] dehydratase / trans-2-decenoyl-[acyl-carrier protein] isomerase: M892_01720; 3-hydroxyacyl-[acyl-carrier-protein] dehydratase: M892_14945.
12. trans-Oct-2-enoyl-[acp] <=> Octanoyl-[acp]. Octanoyl-[acp] + NAD+ <=> trans-Oct-2-enoyl-[acp] + NADH + H+ (R04958, EC 1.3.1.9). Catalysed by enoyl-[acyl-carrier protein] reductase / trans-2-enoyl-CoA reductase (NAD+): M892_00330, M892_22685.
13. Octanoyl-[acp] + Malonyl-[acyl-carrier protein] => 3-Oxodecanoyl-[acp]. Octanoyl-[acp] + Malonyl-[acyl-carrier protein] <=> 3-Oxodecanoyl-[acp] + CO2 + Acyl-carrier protein (R04960, EC 2.3.1.179, 2.3.1.41). Catalysed by 3-oxoacyl-[acyl-carrier-protein] synthase I: M892_15525; 3-oxoacyl-[acyl-carrier-protein] synthase II: M892_16430.
14. 3-Oxodecanoyl-[acp] <=> (3R)-3-Hydroxydecanoyl-[acyl-carrier protein]. (3R)-3-Hydroxydecanoyl-[acyl-carrier protein] + NADP+ <=> 3-Oxodecanoyl-[acp] + NADPH (R04534, EC 1.1.1.100). Catalysed by 3-oxoacyl-[acyl-carrier protein] reductase: fabG, M892_19965.
15. (3R)-3-Hydroxydecanoyl-[acyl-carrier protein] <=> trans-Dec-2-enoyl-[acp]. (3R)-3-Hydroxydecanoyl-[acyl-carrier protein] <=> trans-Dec-2-enoyl-[acp] + H2O (R04535, EC 4.2.1.59). Catalysed by 3-hydroxyacyl-[acyl-carrier protein] dehydratase / trans-2-decenoyl-[acyl-carrier protein] isomerase: M892_01720; 3-hydroxyacyl-[acyl-carrier-protein] dehydratase: M892_14945.
16. trans-Dec-2-enoyl-[acp] <=> Decanoyl-[acp]. Decanoyl-[acp] + NAD+ <=> trans-Dec-2-enoyl-[acp] + NADH + H+ (R04961, EC 1.3.1.9). Catalysed by enoyl-[acyl-carrier protein] reductase / trans-2-enoyl-CoA reductase (NAD+): M892_00330, M892_22685.
17. Decanoyl-[acp] + Malonyl-[acyl-carrier protein] => 3-Oxododecanoyl-[acp]. Decanoyl-[acp] + Malonyl-[acyl-carrier protein] <=> 3-Oxododecanoyl-[acp] + CO2 + Acyl-carrier protein (R04963, EC 2.3.1.179, 2.3.1.41). Catalysed by 3-oxoacyl-[acyl-carrier-protein] synthase I: M892_15525; 3-oxoacyl-[acyl-carrier-protein] synthase II: M892_16430.
18. 3-Oxododecanoyl-[acp] <=> (3R)-3-Hydroxydodecanoyl-[acyl-carrier protein]. (3R)-3-Hydroxydodecanoyl-[acyl-carrier protein] + NADP+ <=> 3-Oxododecanoyl-[acp] + NADPH + H+ (R04964, EC 1.1.1.100). Catalysed by 3-oxoacyl-[acyl-carrier protein] reductase: fabG, M892_19965.
19. (3R)-3-Hydroxydodecanoyl-[acyl-carrier protein] <=> trans-Dodec-2-enoyl-[acp]. (3R)-3-Hydroxydodecanoyl-[acyl-carrier protein] <=> trans-Dodec-2-enoyl-[acp] + H2O (R04965, EC 4.2.1.59). Catalysed by 3-hydroxyacyl-[acyl-carrier protein] dehydratase / trans-2-decenoyl-[acyl-carrier protein] isomerase: M892_01720; 3-hydroxyacyl-[acyl-carrier-protein] dehydratase: M892_14945.
20. trans-Dodec-2-enoyl-[acp] <=> Dodecanoyl-[acyl-carrier protein]. Dodecanoyl-[acyl-carrier protein] + NAD+ <=> trans-Dodec-2-enoyl-[acp] + NADH + H+ (R04724, EC 1.3.1.9). Catalysed by enoyl-[acyl-carrier protein] reductase / trans-2-enoyl-CoA reductase (NAD+): M892_00330, M892_22685.
21. Dodecanoyl-[acyl-carrier protein] + Malonyl-[acyl-carrier protein] => 3-Oxotetradecanoyl-[acp]. Dodecanoyl-[acyl-carrier protein] + Malonyl-[acyl-carrier protein] <=> 3-Oxotetradecanoyl-[acp] + CO2 + Acyl-carrier protein (R04726, EC 2.3.1.179, 2.3.1.41). Catalysed by 3-oxoacyl-[acyl-carrier-protein] synthase I: M892_15525; 3-oxoacyl-[acyl-carrier-protein] synthase II: M892_16430.
22. 3-Oxotetradecanoyl-[acp] <=> (3R)-3-Hydroxytetradecanoyl-[acyl-carrier protein]. (3R)-3-Hydroxytetradecanoyl-[acyl-carrier protein] + NADP+ <=> 3-Oxotetradecanoyl-[acp] + NADPH + H+ (R04566, EC 1.1.1.100). Catalysed by 3-oxoacyl-[acyl-carrier protein] reductase: fabG, M892_19965.
23. (3R)-3-Hydroxytetradecanoyl-[acyl-carrier protein] <=> trans-Tetradec-2-enoyl-[acp]. (3R)-3-Hydroxytetradecanoyl-[acyl-carrier protein] <=> trans-Tetradec-2-enoyl-[acp] + H2O (R04568, EC 4.2.1.59). Catalysed by 3-hydroxyacyl-[acyl-carrier protein] dehydratase / trans-2-decenoyl-[acyl-carrier protein] isomerase: M892_01720; 3-hydroxyacyl-[acyl-carrier-protein] dehydratase: M892_14945.
24. trans-Tetradec-2-enoyl-[acp] <=> Tetradecanoyl-[acp]. Tetradecanoyl-[acp] + NAD+ <=> trans-Tetradec-2-enoyl-[acp] + NADH + H+ (R04966, EC 1.3.1.9). Catalysed by enoyl-[acyl-carrier protein] reductase / trans-2-enoyl-CoA reductase (NAD+): M892_00330, M892_22685.
25. Tetradecanoyl-[acp] + Malonyl-[acyl-carrier protein] => 3-Oxohexadecanoyl-[acp]. Tetradecanoyl-[acp] + Malonyl-[acyl-carrier protein] <=> 3-Oxohexadecanoyl-[acp] + CO2 + Acyl-carrier protein (R04968, EC 2.3.1.179, 2.3.1.41). Catalysed by 3-oxoacyl-[acyl-carrier-protein] synthase I: M892_15525; 3-oxoacyl-[acyl-carrier-protein] synthase II: M892_16430.
26. 3-Oxohexadecanoyl-[acp] <=> (3R)-3-Hydroxypalmitoyl-[acyl-carrier protein]. (3R)-3-Hydroxypalmitoyl-[acyl-carrier protein] + NADP+ <=> 3-Oxohexadecanoyl-[acp] + NADPH + H+ (R04543, EC 1.1.1.100). Catalysed by 3-oxoacyl-[acyl-carrier protein] reductase: fabG, M892_19965.
27. (3R)-3-Hydroxypalmitoyl-[acyl-carrier protein] <=> trans-Hexadec-2-enoyl-[acp]. (3R)-3-Hydroxypalmitoyl-[acyl-carrier protein] <=> trans-Hexadec-2-enoyl-[acp] + H2O (R04544, EC 4.2.1.59). Catalysed by 3-hydroxyacyl-[acyl-carrier protein] dehydratase / trans-2-decenoyl-[acyl-carrier protein] isomerase: M892_01720; 3-hydroxyacyl-[acyl-carrier-protein] dehydratase: M892_14945.
28. trans-Hexadec-2-enoyl-[acp] <=> Hexadecanoyl-[acp]. Hexadecanoyl-[acp] + NAD+ <=> trans-Hexadec-2-enoyl-[acp] + NADH + H+ (R04969, EC 1.3.1.9). Catalysed by enoyl-[acyl-carrier protein] reductase / trans-2-enoyl-CoA reductase (NAD+): M892_00330, M892_22685.

Reaction sequence 2 (genes listed for only part of it)
1. Acetyl-CoA <=> Malonyl-CoA. ATP + Acetyl-CoA + HCO3- <=> ADP + Orthophosphate + Malonyl-CoA (R00742, EC 6.4.1.2). Catalysed by acetyl-CoA carboxylase, biotin carboxylase subunit: M892_11750; acetyl-CoA carboxylase carboxyl transferase subunit alpha: M892_14970; acetyl-CoA carboxylase carboxyl transferase subunit beta: M892_15555, M892_21775; acetyl-CoA carboxylase biotin carboxyl carrier protein: M892_11755.
2. Malonyl-CoA => Malonyl-[acyl-carrier protein]. Malonyl-CoA + Acyl-carrier protein <=> CoA + Malonyl-[acyl-carrier protein] (R01626, EC 2.3.1.39). Catalysed by [acyl-carrier-protein] S-malonyltransferase: M892_16415.
3. From the substrate of step 1: Acetyl-CoA => Acetyl-[acyl-carrier protein]. Reaction R01624. No gene is listed for this step.
4. Acetyl-[acyl-carrier protein] + Malonyl-[acyl-carrier protein] => Acetoacetyl-[acp]. Reaction R04355 (M892_15525, M892_16430), as in step 1 of reaction sequence 1.
  Alternative to steps 3-4: Acetyl-CoA + Malonyl-[acyl-carrier protein] => Acetoacetyl-[acp]. Acetyl-CoA + Malonyl-[acyl-carrier protein] <=> Acetoacetyl-[acp] + CoA + CO2 (R10707, EC 2.3.1.180). Catalysed by 3-oxoacyl-[acyl-carrier-protein] synthase III: M892_09475, M892_16410, M892_23150.

Further reactions
  Hexadecanoic acid => Palmitoyl-CoA. ATP + Hexadecanoic acid + CoA <=> AMP + Palmitoyl-CoA + Diphosphate (R01280, EC 6.2.1.3). Catalysed by long-chain-fatty-acid---CoA ligase: M892_06140, M892_08760, M892_14280.
  Acyl-[acyl-carrier protein] + Malonyl-[acyl-carrier protein] => 3-Oxoacyl-[acyl-carrier protein]. Acyl-[acyl-carrier protein] + Malonyl-[acyl-carrier protein] <=> 3-Oxoacyl-[acyl-carrier protein] + CO2 + Acyl-carrier protein (R02768, EC 2.3.1.179, 2.3.1.41). Catalysed by 3-oxoacyl-[acyl-carrier-protein] synthase I: M892_15525; 3-oxoacyl-[acyl-carrier-protein] synthase II: M892_16430.
  3-Oxoacyl-[acyl-carrier protein] <=> (3R)-3-Hydroxyacyl-[acyl-carrier protein]. (3R)-3-Hydroxyacyl-[acyl-carrier protein] + NADP+ <=> 3-Oxoacyl-[acyl-carrier protein] + NADPH + H+ (R02767, EC 1.1.1.100). Catalysed by 3-oxoacyl-[acyl-carrier protein] reductase: fabG, M892_19965.
  (3R)-3-Hydroxyacyl-[acyl-carrier protein] <=> trans-2,3-Dehydroacyl-[acyl-carrier protein]. (3R)-3-Hydroxyacyl-[acyl-carrier protein] <=> trans-2,3-Dehydroacyl-[acyl-carrier protein] + H2O (R10208, EC 4.2.1.59). Catalysed by 3-hydroxyacyl-[acyl-carrier protein] dehydratase / trans-2-decenoyl-[acyl-carrier protein] isomerase: M892_01720; 3-hydroxyacyl-[acyl-carrier-protein] dehydratase: M892_14945.
  trans-2,3-Dehydroacyl-[acyl-carrier protein] <=> Acyl-[acyl-carrier protein]. Acyl-[acyl-carrier protein] + NAD+ <=> trans-2,3-Dehydroacyl-[acyl-carrier protein] + NADH + H+ (R01403, EC 1.3.1.9). Catalysed by enoyl-[acyl-carrier protein] reductase / trans-2-enoyl-CoA reductase (NAD+): M892_00330, M892_22685.
  Hexadecanoyl-[acp] + Malonyl-[acyl-carrier protein] => 3-Oxostearoyl-[acp]. Hexadecanoyl-[acp] + Malonyl-[acyl-carrier protein] <=> 3-Oxostearoyl-[acp] + Acyl-carrier protein + CO2 (R07762, EC 2.3.1.179, 2.3.1.41). Catalysed by 3-oxoacyl-[acyl-carrier-protein] synthase I: M892_15525; 3-oxoacyl-[acyl-carrier-protein] synthase II: M892_16430.
  3-Oxostearoyl-[acp] <=> (3R)-3-Hydroxyoctadecanoyl-[acyl-carrier protein]. 3-Oxostearoyl-[acp] + NADPH + H+ <=> (3R)-3-Hydroxyoctadecanoyl-[acyl-carrier protein] + NADP+ (R07763, EC 1.1.1.100). Catalysed by 3-oxoacyl-[acyl-carrier protein] reductase: fabG, M892_19965.
  (3R)-3-Hydroxyoctadecanoyl-[acyl-carrier protein] <=> (2E)-Octadecenoyl-[acp]. (3R)-3-Hydroxyoctadecanoyl-[acyl-carrier protein] <=> (2E)-Octadecenoyl-[acp] + H2O (R07764, EC 2.3.1.-, 4.2.1.-). Catalysed by 3-hydroxyacyl-[acyl-carrier-protein] dehydratase: M892_14945.
  trans-Dec-2-enoyl-[acp] <=> cis-Dec-3-enoyl-[acp] (R07639, EC 5.3.3.14). Catalysed by 3-hydroxyacyl-[acyl-carrier protein] dehydratase / trans-2-decenoyl-[acyl-carrier protein] isomerase: M892_01720.
  Long-chain fatty acid => Long-chain acyl-CoA. ATP + Long-chain fatty acid + CoA <=> AMP + Diphosphate + Long-chain acyl-CoA (R00390, EC 6.2.1.3). Catalysed by long-chain-fatty-acid---CoA ligase: M892_06140, M892_08760, M892_14280.

Other genes on the map
  M892_09480: hypothetical protein [K02078]
  acpP (M892_16425): acyl carrier protein [K02078]

Compounds on the reference map, across all species
Acetyl-CoA; Malonyl-CoA; Palmitoyl-CoA; Acyl-[acyl-carrier protein]; Acyl-carrier protein; Hexadecanoic acid; Malonate; Long-chain fatty acid; 3-Oxoacyl-[acyl-carrier protein]; trans-2,3-Dehydroacyl-[acyl-carrier protein]; (9Z)-Octadecenoic acid; Oleoyl-[acyl-carrier protein]; Malonyl-[acyl-carrier protein]; (3R)-3-Hydroxyacyl-[acyl-carrier protein]; Octadecanoic acid; Decanoic acid; Dodecanoic acid; Long-chain acyl-CoA; Acetyl-[acyl-carrier protein]; Octadecanoyl-[acyl-carrier protein]; cis-Dec-3-enoyl-[acp]; But-2-enoyl-[acyl-carrier protein]; (3R)-3-Hydroxybutanoyl-[acyl-carrier protein]; (3R)-3-Hydroxydecanoyl-[acyl-carrier protein]; (3R)-3-Hydroxyoctanoyl-[acyl-carrier protein]; (3R)-3-Hydroxypalmitoyl-[acyl-carrier protein]; (3R)-3-Hydroxytetradecanoyl-[acyl-carrier protein]; Dodecanoyl-[acyl-carrier protein]; Acetoacetyl-[acp]; Butyryl-[acp]; 3-Oxohexanoyl-[acp]; (3R)-3-Hydroxyhexanoyl-[acyl-carrier protein]; trans-Hex-2-enoyl-[acp]; Hexanoyl-[acp]; 3-Oxooctanoyl-[acp]; trans-Oct-2-enoyl-[acp]; Octanoyl-[acp]; 3-Oxodecanoyl-[acp]; trans-Dec-2-enoyl-[acp]; Decanoyl-[acp]; 3-Oxododecanoyl-[acp]; (3R)-3-Hydroxydodecanoyl-[acyl-carrier protein]; trans-Dodec-2-enoyl-[acp]; 3-Oxotetradecanoyl-[acp]; trans-Tetradec-2-enoyl-[acp]; Tetradecanoyl-[acp]; 3-Oxohexadecanoyl-[acp]; trans-Hexadec-2-enoyl-[acp]; Hexadecanoyl-[acp]; Octanoic acid; Tetradecanoic acid; (9Z)-Hexadecenoic acid; 3-Oxostearoyl-[acp]; (3R)-3-Hydroxyoctadecanoyl-[acyl-carrier protein]; (2E)-Octadecenoyl-[acp]; Hexadecenoyl-[acyl-carrier protein]; Long-chain acyl-[acyl-carrier protein]; n-7 Unsaturated acyl-[acyl-carrier protein]

The pathway described above: Fatty acid biosynthesis - Vibrio campbellii ATCC BAA-1116
KEGG pathway vca00061
Class: Metabolism > Lipid metabolism

Modules complete in this genome
  beta-Oxidation, acyl-CoA synthesis (M00086)
  Fatty acid biosynthesis, initiation (M00082)
  Fatty acid biosynthesis, elongation (M00083)

Related pathways
  Citrate cycle (TCA cycle); Fatty acid degradation; Mycolic acid biosynthesis; beta-Alanine metabolism; Glycerolipid metabolism; Glycerophospholipid metabolism; Pyruvate metabolism; Lipoic acid metabolism
